Propanoate metabolism in Rivularia sp. PCC 7116
Subsystem of KBase model GCF_000316665.1, a genome-scale metabolic model of Rivularia sp. PCC 7116. It holds 5 reactions and 3 genes.
The model file names no subsystems; reactions are grouped by the subsystem or pathway that their identifiers have in BiGG, VMH, KEGG or MetaCyc, so a group may be only a fragment of its pathway.

reaction | equation | compartment | EC | gene rule | PMID
rxn00671_c0: 2-Methyl-3-oxopropanoate:NAD+ oxidoreductase (CoA-propanoylating) | NAD + CoA + 3-Oxo-2-methylpropanoate <=> NADH + CO2 + Propionyl-CoA | cytosol | 1.2.1.27 | RIV7116_RS25570 | -
rxn00669_c0: Propanoate:CoA ligase (ADP-forming) | ATP + CoA + Propionate <=> ADP + Phosphate + Propionyl-CoA | cytosol | 6.2.1.13 | RIV7116_RS00830 | -
rxn00986_c0: ATP:propanoate adenylyltransferase | PPi + Propionyladenylate => ATP + Propionate | cytosol | 6.2.1.1, 6.2.1.17 | RIV7116_RS00830 | -
rxn00985_c0: ATP:propanoate phosphotransferase | ATP + Propionate <=> ADP + Propionyl phosphate | cytosol | 2.7.2.1, 2.7.2.15 | RIV7116_RS14940 | -
rxn00675_c0: Propionyladenylate:CoA propionyltransferase | CoA + Propionyladenylate => AMP + H+ + Propionyl-CoA | cytosol | 6.2.1.1, 6.2.1.17 | RIV7116_RS00830 | -

Genes: RIV7116_RS25570, RIV7116_RS00830, RIV7116_RS14940